One subsystem of AGORA2 Escherichia coli ERR2221214, a genome-scale metabolic model of Escherichia coli ERR2221214, version 2.01: 3 reactions and 2 genes.

- 6,7-dihydrobiopterin + H+ + NADH → NAD+ + 5,6,7,8-tetrahydrobiopterin in the cytosol. 6, 7-Dihydropteridine Reductase (EC 1.5.1.34), encoded by ERR2221214.contigs.RAST.CDS.2318.
- GTP + H2O → 7,8-dihydroneopterin 3-triphosphate(4-) + Formate + H+ in the cytosol. GTP Cyclohydrolase I (EC 3.5.4.16), encoded by ERR2221214.contigs.RAST.CDS.4245.
- 6,7-dihydrobiopterin + H+ + NADPH → NADP+ + 5,6,7,8-tetrahydrobiopterin in the cytosol. NADPH:6, 7-Dihydropteridine Oxidoreductase Ec:1.5.1.34, encoded by ERR2221214.contigs.RAST.CDS.2318.

Genes: ERR2221214.contigs.RAST.CDS.2318, ERR2221214.contigs.RAST.CDS.4245

Subsystem: Tetrahydrobiopterin metabolism